A KEGG organism pathway
Organism: Acidithiobacillus caldus ATCC 51756 (Prokaryotes > Bacteria > other Pseudomonadota > Acidithiobacillus)
The steps and any description are KEGG's general ones. This genome's genes are matched to them by orthology.

[Reactions]
  L-Glutamate => 4-Aminobutanoate. L-Glutamate <=> 4-Aminobutanoate + CO2 (R00261, EC 4.1.1.15). Catalysed by glutamate decarboxylase: Acaty_c1425.
  L-Glutamate <=> Ammonia + 2-Oxoglutarate. L-Glutamate + NADP+ + H2O <=> 2-Oxoglutarate + Ammonia + NADPH + H+ (R00248, EC 1.4.1.13). Catalysed by glutamate synthase (NADPH) large chain: Acaty_c1531; glutamate synthase (NADPH) small chain: Acaty_c1532.
  L-Glutamine + 2-Oxoglutarate => L-Glutamate. 2 L-Glutamate + NADP+ <=> L-Glutamine + 2-Oxoglutarate + NADPH + H+ (R00114, EC 1.4.1.13). Catalysed by glutamate synthase (NADPH) large chain: Acaty_c1531; glutamate synthase (NADPH) small chain: Acaty_c1532.
  L-Glutamate => L-Glutamine. ATP + L-Glutamate + Ammonia <=> ADP + Orthophosphate + L-Glutamine (R00253, EC 6.3.1.2). Catalysed by glutamine synthetase: Acaty_c0330, Acaty_c1692, Acaty_m0044, Acaty_m0187.
  L-Glutamine => Ammonia + L-Glutamate. L-Glutamine + H2O <=> L-Glutamate + Ammonia (R00256, EC 6.3.5.5). Catalysed by carbamoyl-phosphate synthase large subunit: Acaty_c0686; carbamoyl-phosphate synthase small subunit: Acaty_c0687.
  L-Glutamine => Carbamoyl phosphate. 2 ATP + L-Glutamine + HCO3- + H2O <=> 2 ADP + Orthophosphate + L-Glutamate + Carbamoyl phosphate (R00575, EC 6.3.5.5). Catalysed by carbamoyl-phosphate synthase large subunit: Acaty_c0686; carbamoyl-phosphate synthase small subunit: Acaty_c0687.
  L-Glutamine => D-Glucosamine 6-phosphate. L-Glutamine + D-Fructose 6-phosphate <=> L-Glutamate + D-Glucosamine 6-phosphate (R00768, EC 2.6.1.16). Catalysed by glutamine---fructose-6-phosphate transaminase (isomerizing): Acaty_c0035.
  L-Glutamine => 5-Phosphoribosylamine. 5-Phosphoribosylamine + Diphosphate + L-Glutamate <=> L-Glutamine + 5-Phospho-alpha-D-ribose 1-diphosphate + H2O (R01072, EC 2.4.2.14). Catalysed by amidophosphoribosyltransferase: Acaty_c1994.
  (S)-1-Pyrroline-5-carboxylate <=> L-Glutamate. (S)-1-Pyrroline-5-carboxylate + NAD+ + 2 H2O <=> L-Glutamate + NADH + H+ (R00707, EC 1.2.1.88). Catalysed by RHH-type transcriptional regulator, proline utilization regulon repressor / proline dehydrogenase / delta 1-pyrroline-5-carboxylate dehydrogenase: Acaty_c0931.
  (S)-1-Pyrroline-5-carboxylate <=> L-Glutamate. (S)-1-Pyrroline-5-carboxylate + NADP+ + 2 H2O <=> L-Glutamate + NADPH + H+ (R00708, EC 1.2.1.88). Catalysed by RHH-type transcriptional regulator, proline utilization regulon repressor / proline dehydrogenase / delta 1-pyrroline-5-carboxylate dehydrogenase: Acaty_c0931.
  L-Aspartate <=> Oxaloacetate. L-Aspartate + 2-Oxoglutarate <=> Oxaloacetate + L-Glutamate (R00355, EC 2.6.1.1). Catalysed by aspartate aminotransferase: Acaty_c0938.
  L-Aspartate => Oxaloacetate. L-Aspartate + H2O + Oxygen <=> Oxaloacetate + Ammonia + Hydrogen peroxide (R00357, EC 1.4.3.16). Catalysed by L-aspartate oxidase: Acaty_c2147.
  L-Aspartate => N6-(1,2-Dicarboxyethyl)-AMP. GTP + IMP + L-Aspartate <=> GDP + Orthophosphate + N6-(1,2-Dicarboxyethyl)-AMP (R01135, EC 6.3.4.4). Catalysed by adenylosuccinate synthase: Acaty_c1536.
  N6-(1,2-Dicarboxyethyl)-AMP => Fumarate. N6-(1,2-Dicarboxyethyl)-AMP <=> Fumarate + AMP (R01083, EC 4.3.2.2). Catalysed by adenylosuccinate lyase: Acaty_c2043.
  L-Aspartate => N-Carbamoyl-L-aspartate. Carbamoyl phosphate + L-Aspartate <=> Orthophosphate + N-Carbamoyl-L-aspartate (R01397, EC 2.1.3.2). Catalysed by aspartate carbamoyltransferase catalytic subunit: Acaty_c0294.
  L-Aspartate => N-(L-Arginino)succinate. ATP + L-Citrulline + L-Aspartate <=> AMP + Diphosphate + N-(L-Arginino)succinate (R01954, EC 6.3.4.5). Catalysed by argininosuccinate synthase: Acaty_c2292.
  N-(L-Arginino)succinate => Fumarate. N-(L-Arginino)succinate <=> Fumarate + L-Arginine (R01086, EC 4.3.2.1). Catalysed by argininosuccinate lyase: Acaty_c2554.

[Compounds on the reference map, across all species]
Ammonia; Pyruvate; L-Glutamate; 2-Oxoglutarate; Oxaloacetate; L-Alanine; Succinate; L-Aspartate; L-Glutamine; Fumarate; L-Asparagine; Citrate; Carbamoyl phosphate; Succinate semialdehyde; 4-Aminobutanoate; D-Glucosamine 6-phosphate; D-Aspartate; N-Carbamoyl-L-aspartate; 2-Oxoglutaramate; N-Acetyl-L-aspartate; 2-Oxosuccinamate; 5-Phosphoribosylamine; N-(L-Arginino)succinate; N6-(1,2-Dicarboxyethyl)-AMP; (S)-1-Pyrroline-5-carboxylate; N-Acetylaspartylglutamate; beta-Citryl-L-glutamate; N-Acetylaspartylglutamylglutamate

Name of this pathway: Alanine, aspartate and glutamate metabolism - Acidithiobacillus caldus ATCC 51756
KEGG pathway acz00250
Class: Metabolism > Amino acid metabolism

[Related pathways]
  Glycolysis / Gluconeogenesis; Citrate cycle (TCA cycle); Arginine biosynthesis; Purine metabolism; Pyrimidine metabolism; Glycine, serine and threonine metabolism; Monobactam biosynthesis; Lysine biosynthesis; Arginine and proline metabolism; Histidine metabolism; beta-Alanine metabolism; D-Amino acid metabolism; Glutathione metabolism; Amino sugar and nucleotide sugar metabolism; Pyruvate metabolism; Glyoxylate and dicarboxylate metabolism; Butanoate metabolism; C5-Branched dibasic acid metabolism; Nicotinate and nicotinamide metabolism; Pantothenate and CoA biosynthesis; Porphyrin metabolism; Nitrogen metabolism
